Path2Models BMID000000141332: Butirosin and neomycin biosynthesis
Organism: Sulfurihydrogenibium sp. (strain YO3AOP1)
1 reaction and 1 gene.
The model assigns no subsystems; reactions are grouped by the KEGG pathway of their KEGG reaction, so a group may be only a fragment of its pathway. Arrows are two-way because the pipeline did not curate directions.

reaction | equation | compartment | EC | gene rule | PMID
ATP:D-glucose 6-phosphotransferase | H(+) + beta-D-glucose 6-phosphate(2-) + ADP <-> ATP + D-glucopyranose | intracellular | 2.7.1.1, 2.7.1.2 | SYO3AOP1_0014 | -